# Pantothenate and CoA biosynthesis - Herminiimonas arsenicoxydans
KEGG pathway har00770
Organism: Herminiimonas arsenicoxydans (Prokaryotes > Bacteria > Betaproteobacteria > Herminiimonas)
Genes are placed on KEGG's reference pathway by orthology. The organism may not use every step.
Class: Metabolism > Metabolism of cofactors and vitamins

## Pantothenate biosynthesis, valine/L-aspartate => pantothenate (module M00119, complete in this genome)
1. L-Valine <=> 3-Methyl-2-oxobutanoic acid. L-Valine + 2-Oxoglutarate <=> 3-Methyl-2-oxobutanoic acid + L-Glutamate (R01214, EC 2.6.1.42). Catalysed by branched-chain amino acid aminotransferase: ilvE (HEAR2611).
2. 3-Methyl-2-oxobutanoic acid => 2-Dehydropantoate. 5,10-Methylenetetrahydrofolate + 3-Methyl-2-oxobutanoic acid + H2O <=> Tetrahydrofolate + 2-Dehydropantoate (R01226, EC 2.1.2.11). Catalysed by 3-methyl-2-oxobutanoate hydroxymethyltransferase: panB (HEAR2641).
3. 2-Dehydropantoate <=> (R)-Pantoate. (R)-Pantoate + NADP+ <=> 2-Dehydropantoate + NADPH + H+ (R02472, EC 1.1.1.169). Catalysed by 2-dehydropantoate 2-reductase: abpA (HEAR0346).
4. New starting compound: L-Aspartate => beta-Alanine. L-Aspartate <=> beta-Alanine + CO2 (R00489, EC 4.1.1.11). Catalysed by aspartate 1-decarboxylase: panD (HEAR0328).
5. (R)-Pantoate + beta-Alanine => Pantothenate. ATP + (R)-Pantoate + beta-Alanine <=> AMP + Diphosphate + Pantothenate (R02473, EC 6.3.2.1). Catalysed by pantoate--beta-alanine ligase: panC (HEAR0974).

## Coenzyme A biosynthesis, pantothenate => CoA (module M00120, complete in this genome)
1. Pantothenate => D-4'-Phosphopantothenate. ATP + Pantothenate <=> ADP + D-4'-Phosphopantothenate (R03018, EC 2.7.1.33). Catalysed by type III pantothenate kinase: HEAR2990.
2. D-4'-Phosphopantothenate => (R)-4'-Phosphopantothenoyl-L-cysteine. CTP + D-4'-Phosphopantothenate + L-Cysteine <=> CMP + Diphosphate + (R)-4'-Phosphopantothenoyl-L-cysteine (R04231, EC 6.3.2.5). Catalysed by phosphopantothenoylcysteine decarboxylase / phosphopantothenate---cysteine ligase: coaB (HEAR0843).
3. (R)-4'-Phosphopantothenoyl-L-cysteine => Pantetheine 4'-phosphate. (R)-4'-Phosphopantothenoyl-L-cysteine <=> Pantetheine 4'-phosphate + CO2 (R03269, EC 4.1.1.36). Catalysed by phosphopantothenoylcysteine decarboxylase / phosphopantothenate---cysteine ligase: coaB.
4. Pantetheine 4'-phosphate <=> Dephospho-CoA. ATP + Pantetheine 4'-phosphate <=> Diphosphate + Dephospho-CoA (R03035, EC 2.7.7.3). Catalysed by pantetheine-phosphate adenylyltransferase: coaD (HEAR2900).
5. Dephospho-CoA => CoA. ATP + Dephospho-CoA <=> ADP + CoA (R00130, EC 2.7.1.24). Catalysed by dephospho-CoA kinase: coaE (HEAR2792).

## Further reactions
- CoA + Apo-[acyl-carrier protein] => Acyl-carrier protein + Adenosine 3',5'-bisphosphate. CoA + Apo-[acyl-carrier protein] <=> Adenosine 3',5'-bisphosphate + Acyl-carrier protein (R01625, EC 2.7.8.7). Catalysed by holo-[acyl-carrier protein] synthase: acpS (HEAR2059).
- Pyruvate => (S)-2-Acetolactate. (S)-2-Acetolactate + CO2 <=> 2 Pyruvate (R00226, EC 2.2.1.6). Catalysed by acetolactate synthase I/II/III large subunit: ilvI (HEAR1237); acetolactate synthase I/III small subunit: ilvH (HEAR1238).
- (S)-2-Acetolactate => (R)-2,3-Dihydroxy-3-methylbutanoate. (R)-2,3-Dihydroxy-3-methylbutanoate + NADP+ <=> (S)-2-Acetolactate + NADPH + H+ (R04439, EC 1.1.1.86). Catalysed by ketol-acid reductoisomerase: ilvC (HEAR1239).
- (R)-2,3-Dihydroxy-3-methylbutanoate => 3-Methyl-2-oxobutanoic acid. (R)-2,3-Dihydroxy-3-methylbutanoate <=> 3-Methyl-2-oxobutanoic acid + H2O (R04441, EC 4.2.1.9). Catalysed by dihydroxy-acid dehydratase: ilvD (HEAR0734).
- 3-Ureidopropionate => beta-Alanine. 3-Ureidopropionate + H2O <=> beta-Alanine + CO2 + Ammonia (R00905, EC 3.5.1.6). Catalysed by beta-ureidopropionase / N-carbamoyl-L-amino-acid hydrolase: amaB (HEAR3252).
- Pantetheine => Pantetheine 4'-phosphate. ATP + Pantetheine <=> ADP + Pantetheine 4'-phosphate (R02971, EC 2.7.1.33). Catalysed by type III pantothenate kinase: HEAR2990.
- N-((R)-Pantothenoyl)-L-cysteine => (R)-4'-Phosphopantothenoyl-L-cysteine. ATP + N-((R)-Pantothenoyl)-L-cysteine <=> ADP + (R)-4'-Phosphopantothenoyl-L-cysteine (R04391, EC 2.7.1.33). Catalysed by type III pantothenate kinase: HEAR2990.

## Modules complete in this genome
- Valine/isoleucine biosynthesis, pyruvate => valine / 2-oxobutanoate => isoleucine (M00019)
- Pantothenate biosynthesis, valine/L-aspartate => pantothenate (M00119)
- Coenzyme A biosynthesis, pantothenate => CoA (M00120)
